Thiamine diphosphate biosynthesis in Fictibacillus arsenicus

Class: Cofactor biosynthesis. Proteins placed by automatic annotation (unreviewed entries).

Sub-pathway: 4-methyl-5-(2-phosphoethyl)-thiazole from 5-(2-hydroxyethyl)-4-methylthiazole
Step 1 of 1: hydroxyethylthiazole kinase (EC 2.7.1.50). Genes: thiM (ABE41_007605, A0A1B1Z3A6)
  5-(2-hydroxyethyl)-4-methylthiazole + ATP = 4-methyl-5-(2-phosphooxyethyl)-thiazole + ADP + H(+) [RHEA:24212]

Sub-pathway: thiamine phosphate from 4-amino-2-methyl-5-diphosphomethylpyrimidine and 4-methyl-5-(2-phosphoethyl)-thiazole
Step 1 of 1: thiamine phosphate synthase (EC 2.5.1.3). Genes: thiE (ABE41_007610, A0A1B1Z331)
  4-methyl-5-(2-phosphooxyethyl)-thiazole + 4-amino-2-methyl-5-(diphosphooxymethyl)pyrimidine + H(+) = thiamine phosphate + diphosphate [RHEA:22328]
  2-(2-carboxy-4-methylthiazol-5-yl)ethyl phosphate + 4-amino-2-methyl-5-(diphosphooxymethyl)pyrimidine + 2 H(+) = thiamine phosphate + CO2 + diphosphate [RHEA:47848]
  2-[(2R,5Z)-2-carboxy-4-methylthiazol-5(2H)-ylidene]ethyl phosphate + 4-amino-2-methyl-5-(diphosphooxymethyl)pyrimidine + 2 H(+) = thiamine phosphate + CO2 + diphosphate [RHEA:47844]

Sub-pathway: thiamine diphosphate from thiamine phosphate
Step 1 of 1: thiamine-phosphate kinase (EC 2.7.4.16). Genes: thiL (ABE41_002665, A0A1B1Z0L0)
  thiamine phosphate + ATP = thiamine diphosphate + ADP [RHEA:15913]

Not placed at a step:
Member: glycine oxidase (EC 1.4.3.19). Genes: ABE41_018780 (A0A1B1Z9E9)
  glycine + O2 + H2O = glyoxylate + H2O2 + NH4(+) [RHEA:11532]
Member: tRNA uracil 4-sulfurtransferase (EC 2.8.1.4). Genes: thiI (ABE41_014485, A0A1B1Z6W4)
  [ThiI sulfur-carrier protein]-S-sulfanyl-L-cysteine + a uridine in tRNA + 2 reduced [2Fe-2S]-[ferredoxin] + ATP + H(+) = [ThiI sulfur-carrier protein]-L-cysteine + a 4-thiouridine in tRNA + 2 oxidized [2Fe-2S]-[ferredoxin] + AMP + diphosphate [RHEA:24176]
  [ThiS sulfur-carrier protein]-C-terminal Gly-Gly-AMP + S-sulfanyl-L-cysteinyl-[cysteine desulfurase] + AH2 = [ThiS sulfur-carrier protein]-C-terminal-Gly-aminoethanethioate + L-cysteinyl-[cysteine desulfurase] + A + AMP + 2 H(+) [RHEA:43340]
Member: thiazole synthase (EC 2.8.1.10). Genes: thiG (ABE41_018770, A0A1B1Z9J1)
  [ThiS sulfur-carrier protein]-C-terminal-Gly-aminoethanethioate + 2-iminoacetate + 1-deoxy-D-xylulose 5-phosphate = [ThiS sulfur-carrier protein]-C-terminal Gly-Gly + 2-[(2R,5Z)-2-carboxy-4-methylthiazol-5(2H)-ylidene]ethyl phosphate + 2 H2O + H(+) [RHEA:26297]
Member: aminopyrimidine aminohydrolase (EC 3.5.99.2). Genes: ABE41_011100 (A0A1B1Z533)
  4-amino-5-aminomethyl-2-methylpyrimidine + H2O = 4-amino-5-hydroxymethyl-2-methylpyrimidine + NH4(+) [RHEA:31799]
  thiamine + H2O = 5-(2-hydroxyethyl)-4-methylthiazole + 4-amino-5-hydroxymethyl-2-methylpyrimidine + H(+) [RHEA:17509]
